# LAMA2
Organism: Pan troglodytes

Receptors in cell-cell communication lists:
ADGRG6: listed by ConnectomeDB2025; inferred from the human pair; PMID 25695270
DAG1: listed by ConnectomeDB2025; inferred from the human pair; PMID 16709410, 27526028
ITGA2: listed by ConnectomeDB2025; inferred from the human pair; PMID 9361014
ITGA7: listed by ConnectomeDB2025; inferred from the human pair; PMID 11278916, 16413178
ITGB1: listed by ConnectomeDB2025; inferred from the human pair; PMID 11278916, 16413178
ITGB4: listed by ConnectomeDB2025; inferred from the human pair; PMID 7721947
RPSA: listed by ConnectomeDB2025; inferred from the human pair; PMID 2970671